Organism: Phyllostachys edulis
Source: MapMan bin assignment (PLAZA 5.0)

Genes assigned to this bin (2):
- PH02Gene35678
- PH02Gene13479

MapMan bin: Protein modification > glycosylation > N-linked glycosylation > dolichol-phosphate-linked oligosaccharide precursor assembly > UDP-N-acetylglucosamine-phosphate transferase (ALG7)
Identifier: 18.1.1.4.1
Parent bin: Protein modification > glycosylation > N-linked glycosylation > dolichol-phosphate-linked oligosaccharide precursor assembly
